# Fatty acid biosynthesis - Flavobacterium galactosidilyticum
KEGG pathway fgc00061
Organism: Flavobacterium galactosidilyticum (Prokaryotes > Bacteria > Bacteroidota > Flavobacterium)
Genes are placed on KEGG's reference pathway by orthology. The organism may not use every step.
Class: Metabolism > Lipid metabolism

Fatty acid biosynthesis, elongation (module M00083, complete in this genome)
1) Acetyl-[acyl-carrier protein] + Malonyl-[acyl-carrier protein] => Acetoacetyl-[acp]. Acetyl-[acyl-carrier protein] + Malonyl-[acyl-carrier protein] <=> Acetoacetyl-[acp] + CO2 + Acyl-carrier protein (R04355, EC 2.3.1.179, 2.3.1.41). Catalysed by 3-oxoacyl-[acyl-carrier-protein] synthase I: LNP27_11570; 3-oxoacyl-[acyl-carrier-protein] synthase II: fabF (LNP27_04755).
2) Acetoacetyl-[acp] <=> (3R)-3-Hydroxybutanoyl-[acyl-carrier protein]. (3R)-3-Hydroxybutanoyl-[acyl-carrier protein] + NADP+ <=> Acetoacetyl-[acp] + NADPH + H+ (R04533, EC 1.1.1.100). Catalysed by 3-oxoacyl-[acyl-carrier protein] reductase: LNP27_01135, fabG (LNP27_11880).
3) (3R)-3-Hydroxybutanoyl-[acyl-carrier protein] <=> But-2-enoyl-[acyl-carrier protein]. (3R)-3-Hydroxybutanoyl-[acyl-carrier protein] <=> But-2-enoyl-[acyl-carrier protein] + H2O (R04428, EC 4.2.1.59). Catalysed by 3-hydroxyacyl-[acyl-carrier-protein] dehydratase: LNP27_11565; UDP-3-O-[3-hydroxymyristoyl] N-acetylglucosamine deacetylase / 3-hydroxyacyl-[acyl-carrier-protein] dehydratase: LNP27_11920.
4) But-2-enoyl-[acyl-carrier protein] <=> Butyryl-[acp]. Butyryl-[acp] + NAD+ <=> But-2-enoyl-[acyl-carrier protein] + NADH + H+ (R04429, EC 1.3.1.9). Catalysed by enoyl-[acyl-carrier protein] reductase / trans-2-enoyl-CoA reductase (NAD+): LNP27_12450; enoyl-[acyl-carrier protein] reductase II: LNP27_07400.
5) Butyryl-[acp] + Malonyl-[acyl-carrier protein] => 3-Oxohexanoyl-[acp]. Butyryl-[acp] + Malonyl-[acyl-carrier protein] <=> 3-Oxohexanoyl-[acp] + CO2 + Acyl-carrier protein (R04952, EC 2.3.1.179, 2.3.1.41). Catalysed by 3-oxoacyl-[acyl-carrier-protein] synthase I: LNP27_11570; 3-oxoacyl-[acyl-carrier-protein] synthase II: fabF.
6) 3-Oxohexanoyl-[acp] <=> (3R)-3-Hydroxyhexanoyl-[acyl-carrier protein]. (3R)-3-Hydroxyhexanoyl-[acyl-carrier protein] + NADP+ <=> 3-Oxohexanoyl-[acp] + NADPH + H+ (R04953, EC 1.1.1.100). Catalysed by 3-oxoacyl-[acyl-carrier protein] reductase: LNP27_01135, fabG.
7) (3R)-3-Hydroxyhexanoyl-[acyl-carrier protein] <=> trans-Hex-2-enoyl-[acp]. (3R)-3-Hydroxyhexanoyl-[acyl-carrier protein] <=> trans-Hex-2-enoyl-[acp] + H2O (R04954, EC 4.2.1.59). Catalysed by 3-hydroxyacyl-[acyl-carrier-protein] dehydratase: LNP27_11565; UDP-3-O-[3-hydroxymyristoyl] N-acetylglucosamine deacetylase / 3-hydroxyacyl-[acyl-carrier-protein] dehydratase: LNP27_11920.
8) trans-Hex-2-enoyl-[acp] <=> Hexanoyl-[acp]. Hexanoyl-[acp] + NAD+ <=> trans-Hex-2-enoyl-[acp] + NADH + H+ (R04955, EC 1.3.1.9). Catalysed by enoyl-[acyl-carrier protein] reductase / trans-2-enoyl-CoA reductase (NAD+): LNP27_12450; enoyl-[acyl-carrier protein] reductase II: LNP27_07400.
9) Hexanoyl-[acp] + Malonyl-[acyl-carrier protein] => 3-Oxooctanoyl-[acp]. Hexanoyl-[acp] + Malonyl-[acyl-carrier protein] <=> 3-Oxooctanoyl-[acp] + CO2 + Acyl-carrier protein (R04957, EC 2.3.1.179, 2.3.1.41). Catalysed by 3-oxoacyl-[acyl-carrier-protein] synthase I: LNP27_11570; 3-oxoacyl-[acyl-carrier-protein] synthase II: fabF.
10) 3-Oxooctanoyl-[acp] <=> (3R)-3-Hydroxyoctanoyl-[acyl-carrier protein]. (3R)-3-Hydroxyoctanoyl-[acyl-carrier protein] + NADP+ <=> 3-Oxooctanoyl-[acp] + NADPH + H+ (R04536, EC 1.1.1.100). Catalysed by 3-oxoacyl-[acyl-carrier protein] reductase: LNP27_01135, fabG.
11) (3R)-3-Hydroxyoctanoyl-[acyl-carrier protein] <=> trans-Oct-2-enoyl-[acp]. (3R)-3-Hydroxyoctanoyl-[acyl-carrier protein] <=> trans-Oct-2-enoyl-[acp] + H2O (R04537, EC 4.2.1.59). Catalysed by 3-hydroxyacyl-[acyl-carrier-protein] dehydratase: LNP27_11565; UDP-3-O-[3-hydroxymyristoyl] N-acetylglucosamine deacetylase / 3-hydroxyacyl-[acyl-carrier-protein] dehydratase: LNP27_11920.
12) trans-Oct-2-enoyl-[acp] <=> Octanoyl-[acp]. Octanoyl-[acp] + NAD+ <=> trans-Oct-2-enoyl-[acp] + NADH + H+ (R04958, EC 1.3.1.9). Catalysed by enoyl-[acyl-carrier protein] reductase / trans-2-enoyl-CoA reductase (NAD+): LNP27_12450; enoyl-[acyl-carrier protein] reductase II: LNP27_07400.
13) Octanoyl-[acp] + Malonyl-[acyl-carrier protein] => 3-Oxodecanoyl-[acp]. Octanoyl-[acp] + Malonyl-[acyl-carrier protein] <=> 3-Oxodecanoyl-[acp] + CO2 + Acyl-carrier protein (R04960, EC 2.3.1.179, 2.3.1.41). Catalysed by 3-oxoacyl-[acyl-carrier-protein] synthase I: LNP27_11570; 3-oxoacyl-[acyl-carrier-protein] synthase II: fabF.
14) 3-Oxodecanoyl-[acp] <=> (3R)-3-Hydroxydecanoyl-[acyl-carrier protein]. (3R)-3-Hydroxydecanoyl-[acyl-carrier protein] + NADP+ <=> 3-Oxodecanoyl-[acp] + NADPH (R04534, EC 1.1.1.100). Catalysed by 3-oxoacyl-[acyl-carrier protein] reductase: LNP27_01135, fabG.
15) (3R)-3-Hydroxydecanoyl-[acyl-carrier protein] <=> trans-Dec-2-enoyl-[acp]. (3R)-3-Hydroxydecanoyl-[acyl-carrier protein] <=> trans-Dec-2-enoyl-[acp] + H2O (R04535, EC 4.2.1.59). Catalysed by 3-hydroxyacyl-[acyl-carrier-protein] dehydratase: LNP27_11565; UDP-3-O-[3-hydroxymyristoyl] N-acetylglucosamine deacetylase / 3-hydroxyacyl-[acyl-carrier-protein] dehydratase: LNP27_11920.
16) trans-Dec-2-enoyl-[acp] <=> Decanoyl-[acp]. Decanoyl-[acp] + NAD+ <=> trans-Dec-2-enoyl-[acp] + NADH + H+ (R04961, EC 1.3.1.9). Catalysed by enoyl-[acyl-carrier protein] reductase / trans-2-enoyl-CoA reductase (NAD+): LNP27_12450; enoyl-[acyl-carrier protein] reductase II: LNP27_07400.
17) Decanoyl-[acp] + Malonyl-[acyl-carrier protein] => 3-Oxododecanoyl-[acp]. Decanoyl-[acp] + Malonyl-[acyl-carrier protein] <=> 3-Oxododecanoyl-[acp] + CO2 + Acyl-carrier protein (R04963, EC 2.3.1.179, 2.3.1.41). Catalysed by 3-oxoacyl-[acyl-carrier-protein] synthase I: LNP27_11570; 3-oxoacyl-[acyl-carrier-protein] synthase II: fabF.
18) 3-Oxododecanoyl-[acp] <=> (3R)-3-Hydroxydodecanoyl-[acyl-carrier protein]. (3R)-3-Hydroxydodecanoyl-[acyl-carrier protein] + NADP+ <=> 3-Oxododecanoyl-[acp] + NADPH + H+ (R04964, EC 1.1.1.100). Catalysed by 3-oxoacyl-[acyl-carrier protein] reductase: LNP27_01135, fabG.
19) (3R)-3-Hydroxydodecanoyl-[acyl-carrier protein] <=> trans-Dodec-2-enoyl-[acp]. (3R)-3-Hydroxydodecanoyl-[acyl-carrier protein] <=> trans-Dodec-2-enoyl-[acp] + H2O (R04965, EC 4.2.1.59). Catalysed by 3-hydroxyacyl-[acyl-carrier-protein] dehydratase: LNP27_11565; UDP-3-O-[3-hydroxymyristoyl] N-acetylglucosamine deacetylase / 3-hydroxyacyl-[acyl-carrier-protein] dehydratase: LNP27_11920.
20) trans-Dodec-2-enoyl-[acp] <=> Dodecanoyl-[acyl-carrier protein]. Dodecanoyl-[acyl-carrier protein] + NAD+ <=> trans-Dodec-2-enoyl-[acp] + NADH + H+ (R04724, EC 1.3.1.9). Catalysed by enoyl-[acyl-carrier protein] reductase / trans-2-enoyl-CoA reductase (NAD+): LNP27_12450; enoyl-[acyl-carrier protein] reductase II: LNP27_07400.
21) Dodecanoyl-[acyl-carrier protein] + Malonyl-[acyl-carrier protein] => 3-Oxotetradecanoyl-[acp]. Dodecanoyl-[acyl-carrier protein] + Malonyl-[acyl-carrier protein] <=> 3-Oxotetradecanoyl-[acp] + CO2 + Acyl-carrier protein (R04726, EC 2.3.1.179, 2.3.1.41). Catalysed by 3-oxoacyl-[acyl-carrier-protein] synthase I: LNP27_11570; 3-oxoacyl-[acyl-carrier-protein] synthase II: fabF.
22) 3-Oxotetradecanoyl-[acp] <=> (3R)-3-Hydroxytetradecanoyl-[acyl-carrier protein]. (3R)-3-Hydroxytetradecanoyl-[acyl-carrier protein] + NADP+ <=> 3-Oxotetradecanoyl-[acp] + NADPH + H+ (R04566, EC 1.1.1.100). Catalysed by 3-oxoacyl-[acyl-carrier protein] reductase: LNP27_01135, fabG.
23) (3R)-3-Hydroxytetradecanoyl-[acyl-carrier protein] <=> trans-Tetradec-2-enoyl-[acp]. (3R)-3-Hydroxytetradecanoyl-[acyl-carrier protein] <=> trans-Tetradec-2-enoyl-[acp] + H2O (R04568, EC 4.2.1.59). Catalysed by 3-hydroxyacyl-[acyl-carrier-protein] dehydratase: LNP27_11565; UDP-3-O-[3-hydroxymyristoyl] N-acetylglucosamine deacetylase / 3-hydroxyacyl-[acyl-carrier-protein] dehydratase: LNP27_11920.
24) trans-Tetradec-2-enoyl-[acp] <=> Tetradecanoyl-[acp]. Tetradecanoyl-[acp] + NAD+ <=> trans-Tetradec-2-enoyl-[acp] + NADH + H+ (R04966, EC 1.3.1.9). Catalysed by enoyl-[acyl-carrier protein] reductase / trans-2-enoyl-CoA reductase (NAD+): LNP27_12450; enoyl-[acyl-carrier protein] reductase II: LNP27_07400.
25) Tetradecanoyl-[acp] + Malonyl-[acyl-carrier protein] => 3-Oxohexadecanoyl-[acp]. Tetradecanoyl-[acp] + Malonyl-[acyl-carrier protein] <=> 3-Oxohexadecanoyl-[acp] + CO2 + Acyl-carrier protein (R04968, EC 2.3.1.179, 2.3.1.41). Catalysed by 3-oxoacyl-[acyl-carrier-protein] synthase I: LNP27_11570; 3-oxoacyl-[acyl-carrier-protein] synthase II: fabF.
26) 3-Oxohexadecanoyl-[acp] <=> (3R)-3-Hydroxypalmitoyl-[acyl-carrier protein]. (3R)-3-Hydroxypalmitoyl-[acyl-carrier protein] + NADP+ <=> 3-Oxohexadecanoyl-[acp] + NADPH + H+ (R04543, EC 1.1.1.100). Catalysed by 3-oxoacyl-[acyl-carrier protein] reductase: LNP27_01135, fabG.
27) (3R)-3-Hydroxypalmitoyl-[acyl-carrier protein] <=> trans-Hexadec-2-enoyl-[acp]. (3R)-3-Hydroxypalmitoyl-[acyl-carrier protein] <=> trans-Hexadec-2-enoyl-[acp] + H2O (R04544, EC 4.2.1.59). Catalysed by 3-hydroxyacyl-[acyl-carrier-protein] dehydratase: LNP27_11565; UDP-3-O-[3-hydroxymyristoyl] N-acetylglucosamine deacetylase / 3-hydroxyacyl-[acyl-carrier-protein] dehydratase: LNP27_11920.
28) trans-Hexadec-2-enoyl-[acp] <=> Hexadecanoyl-[acp]. Hexadecanoyl-[acp] + NAD+ <=> trans-Hexadec-2-enoyl-[acp] + NADH + H+ (R04969, EC 1.3.1.9). Catalysed by enoyl-[acyl-carrier protein] reductase / trans-2-enoyl-CoA reductase (NAD+): LNP27_12450; enoyl-[acyl-carrier protein] reductase II: LNP27_07400.

Fatty acid biosynthesis, initiation (module M00082, complete in this genome)
1) Acetyl-CoA <=> Malonyl-CoA. ATP + Acetyl-CoA + HCO3- <=> ADP + Orthophosphate + Malonyl-CoA (R00742, EC 6.4.1.2). Catalysed by acetyl-CoA carboxylase, biotin carboxylase subunit: accC (LNP27_05210), accC (LNP27_07540); acetyl-CoA carboxylase carboxyl transferase subunit alpha: LNP27_14040; acetyl-CoA carboxylase carboxyl transferase subunit beta: accD (LNP27_02200); acetyl-CoA carboxylase biotin carboxyl carrier protein: accB (LNP27_05205).
2) Malonyl-CoA => Malonyl-[acyl-carrier protein]. Malonyl-CoA + Acyl-carrier protein <=> CoA + Malonyl-[acyl-carrier protein] (R01626, EC 2.3.1.39). Catalysed by [acyl-carrier-protein] S-malonyltransferase: fabD (LNP27_06280).
3) From the substrate of step 1: Acetyl-CoA => Acetyl-[acyl-carrier protein]. Reaction R01624. No gene is listed for this step.
4) Acetyl-[acyl-carrier protein] + Malonyl-[acyl-carrier protein] => Acetoacetyl-[acp]. Reaction R04355 (LNP27_11570, fabF), as in step 1 of module M00083.
Alternative to steps 3-4: Acetyl-CoA + Malonyl-[acyl-carrier protein] => Acetoacetyl-[acp]. Acetyl-CoA + Malonyl-[acyl-carrier protein] <=> Acetoacetyl-[acp] + CoA + CO2 (R10707, EC 2.3.1.180). Catalysed by 3-oxoacyl-[acyl-carrier-protein] synthase III: LNP27_01150, LNP27_01165, LNP27_01210, LNP27_01630, LNP27_05200, LNP27_15015.

Further reactions
Hexadecanoic acid => Palmitoyl-CoA. ATP + Hexadecanoic acid + CoA <=> AMP + Palmitoyl-CoA + Diphosphate (R01280, EC 6.2.1.3). Catalysed by long-chain-fatty-acid---CoA ligase: LNP27_08220.
Acyl-[acyl-carrier protein] + Malonyl-[acyl-carrier protein] => 3-Oxoacyl-[acyl-carrier protein]. Acyl-[acyl-carrier protein] + Malonyl-[acyl-carrier protein] <=> 3-Oxoacyl-[acyl-carrier protein] + CO2 + Acyl-carrier protein (R02768, EC 2.3.1.179, 2.3.1.41). Catalysed by 3-oxoacyl-[acyl-carrier-protein] synthase I: LNP27_11570; 3-oxoacyl-[acyl-carrier-protein] synthase II: fabF.
3-Oxoacyl-[acyl-carrier protein] <=> (3R)-3-Hydroxyacyl-[acyl-carrier protein]. (3R)-3-Hydroxyacyl-[acyl-carrier protein] + NADP+ <=> 3-Oxoacyl-[acyl-carrier protein] + NADPH + H+ (R02767, EC 1.1.1.100). Catalysed by 3-oxoacyl-[acyl-carrier protein] reductase: LNP27_01135, fabG.
(3R)-3-Hydroxyacyl-[acyl-carrier protein] <=> trans-2,3-Dehydroacyl-[acyl-carrier protein]. (3R)-3-Hydroxyacyl-[acyl-carrier protein] <=> trans-2,3-Dehydroacyl-[acyl-carrier protein] + H2O (R10208, EC 4.2.1.59). Catalysed by 3-hydroxyacyl-[acyl-carrier-protein] dehydratase: LNP27_11565; UDP-3-O-[3-hydroxymyristoyl] N-acetylglucosamine deacetylase / 3-hydroxyacyl-[acyl-carrier-protein] dehydratase: LNP27_11920.
trans-2,3-Dehydroacyl-[acyl-carrier protein] <=> Acyl-[acyl-carrier protein]. Acyl-[acyl-carrier protein] + NAD+ <=> trans-2,3-Dehydroacyl-[acyl-carrier protein] + NADH + H+ (R01403, EC 1.3.1.9). Catalysed by enoyl-[acyl-carrier protein] reductase / trans-2-enoyl-CoA reductase (NAD+): LNP27_12450; enoyl-[acyl-carrier protein] reductase II: LNP27_07400.
Hexadecanoyl-[acp] + Malonyl-[acyl-carrier protein] => 3-Oxostearoyl-[acp]. Hexadecanoyl-[acp] + Malonyl-[acyl-carrier protein] <=> 3-Oxostearoyl-[acp] + Acyl-carrier protein + CO2 (R07762, EC 2.3.1.179, 2.3.1.41). Catalysed by 3-oxoacyl-[acyl-carrier-protein] synthase I: LNP27_11570; 3-oxoacyl-[acyl-carrier-protein] synthase II: fabF.
3-Oxostearoyl-[acp] <=> (3R)-3-Hydroxyoctadecanoyl-[acyl-carrier protein]. 3-Oxostearoyl-[acp] + NADPH + H+ <=> (3R)-3-Hydroxyoctadecanoyl-[acyl-carrier protein] + NADP+ (R07763, EC 1.1.1.100). Catalysed by 3-oxoacyl-[acyl-carrier protein] reductase: LNP27_01135, fabG.
(3R)-3-Hydroxyoctadecanoyl-[acyl-carrier protein] <=> (2E)-Octadecenoyl-[acp]. (3R)-3-Hydroxyoctadecanoyl-[acyl-carrier protein] <=> (2E)-Octadecenoyl-[acp] + H2O (R07764, EC 2.3.1.-, 4.2.1.-). Catalysed by 3-hydroxyacyl-[acyl-carrier-protein] dehydratase: LNP27_11565.
(2E)-Octadecenoyl-[acp] <=> Octadecanoyl-[acyl-carrier protein]. (2E)-Octadecenoyl-[acp] + NADH + H+ <=> Octadecanoyl-[acyl-carrier protein] + NAD+ (R07765, EC 1.3.1.9). Catalysed by enoyl-[acyl-carrier protein] reductase II: LNP27_07400.
Octadecanoyl-[acyl-carrier protein] => Oleoyl-[acyl-carrier protein]. Octadecanoyl-[acyl-carrier protein] + 2 Reduced ferredoxin + Oxygen + 2 H+ <=> Oleoyl-[acyl-carrier protein] + 2 Oxidized ferredoxin + 2 H2O (R03370, EC 1.14.19.2). Catalysed by acyl-[acyl-carrier protein] desaturase: LNP27_04065.
Hexadecanoyl-[acp] => Hexadecenoyl-[acyl-carrier protein]. Hexadecanoyl-[acp] + 2 Reduced ferredoxin + Oxygen + 2 H+ <=> Hexadecenoyl-[acyl-carrier protein] + 2 Oxidized ferredoxin + 2 H2O (R08161, EC 1.14.19.2). Catalysed by acyl-[acyl-carrier protein] desaturase: LNP27_04065.
Long-chain fatty acid => Long-chain acyl-CoA. ATP + Long-chain fatty acid + CoA <=> AMP + Diphosphate + Long-chain acyl-CoA (R00390, EC 6.2.1.3). Catalysed by long-chain-fatty-acid---CoA ligase: LNP27_08220.

Other genes on the map
LNP27_01145: phosphopantetheine-binding protein [K02078]
LNP27_04760: acyl carrier protein [K02078]
LNP27_11575: acyl carrier protein [K02078]

Modules complete in this genome
beta-Oxidation, acyl-CoA synthesis (M00086)
Fatty acid biosynthesis, initiation (M00082)
Fatty acid biosynthesis, elongation (M00083)
